Pathway: Lysine biosynthesis - Oxalobacter aliiformigenes
KEGG pathway oal00300
Organism: Oxalobacter aliiformigenes (Prokaryotes > Bacteria > Betaproteobacteria > Oxalobacter)
Projected from a reference pathway through KEGG orthologs, so not all of it need apply to this organism.
Class: Metabolism > Amino acid metabolism

Lysine biosynthesis, succinyl-DAP pathway, aspartate => lysine (module M00016, complete in this genome)
1. L-Aspartate => 4-Phospho-L-aspartate. ATP + L-Aspartate <=> ADP + 4-Phospho-L-aspartate (R00480, EC 2.7.2.4). Catalysed by aspartate kinase: NB647_09355.
2. 4-Phospho-L-aspartate => L-Aspartate 4-semialdehyde. L-Aspartate 4-semialdehyde + Orthophosphate + NADP+ <=> 4-Phospho-L-aspartate + NADPH + H+ (R02291, EC 1.2.1.11). Catalysed by aspartate-semialdehyde dehydrogenase: asd (NB647_03275).
3. L-Aspartate 4-semialdehyde => (2S,4S)-4-Hydroxy-2,3,4,5-tetrahydrodipicolinate. L-Aspartate 4-semialdehyde + Pyruvate <=> (2S,4S)-4-Hydroxy-2,3,4,5-tetrahydrodipicolinate + H2O (R10147, EC 4.3.3.7). Catalysed by 4-hydroxy-tetrahydrodipicolinate synthase: dapA (NB647_03135).
4. (2S,4S)-4-Hydroxy-2,3,4,5-tetrahydrodipicolinate => 2,3,4,5-Tetrahydrodipicolinate. 2,3,4,5-Tetrahydrodipicolinate + NAD+ + H2O <=> (2S,4S)-4-Hydroxy-2,3,4,5-tetrahydrodipicolinate + NADH + H+ (R04198, EC 1.17.1.8). Catalysed by 4-hydroxy-tetrahydrodipicolinate reductase: dapB (NB647_00150). Alternatively: 2,3,4,5-Tetrahydrodipicolinate + NADP+ + H2O <=> (2S,4S)-4-Hydroxy-2,3,4,5-tetrahydrodipicolinate + NADPH + H+ (R04199, EC 1.17.1.8). Catalysed by 4-hydroxy-tetrahydrodipicolinate reductase: dapB.
5. 2,3,4,5-Tetrahydrodipicolinate => N-Succinyl-2-L-amino-6-oxoheptanedioate. Succinyl-CoA + 2,3,4,5-Tetrahydrodipicolinate + H2O <=> CoA + N-Succinyl-2-L-amino-6-oxoheptanedioate (R04365, EC 2.3.1.117). Catalysed by 2,3,4,5-tetrahydropyridine-2,6-dicarboxylate N-succinyltransferase: dapD (NB647_04085).
6. N-Succinyl-2-L-amino-6-oxoheptanedioate <=> N-Succinyl-LL-2,6-diaminoheptanedioate. N-Succinyl-LL-2,6-diaminoheptanedioate + 2-Oxoglutarate <=> N-Succinyl-2-L-amino-6-oxoheptanedioate + L-Glutamate (R04475, EC 2.6.1.17). Catalysed by N-succinyldiaminopimelate aminotransferase: dapC (NB647_04090).
7. N-Succinyl-LL-2,6-diaminoheptanedioate => LL-2,6-Diaminoheptanedioate. N-Succinyl-LL-2,6-diaminoheptanedioate + H2O <=> Succinate + LL-2,6-Diaminoheptanedioate (R02734, EC 3.5.1.18). Catalysed by succinyl-diaminopimelate desuccinylase: dapE (NB647_04080).
8. LL-2,6-Diaminoheptanedioate <=> meso-2,6-Diaminoheptanedioate (R02735, EC 5.1.1.7). Catalysed by diaminopimelate epimerase: dapF (NB647_09670).
9. meso-2,6-Diaminoheptanedioate => L-Lysine. meso-2,6-Diaminoheptanedioate <=> L-Lysine + CO2 (R00451, EC 4.1.1.20). Catalysed by diaminopimelate decarboxylase: lysA (NB647_10345).

Further reactions
- 2-Oxoadipate <=> L-2-Aminoadipate. L-2-Aminoadipate + 2-Oxoglutarate <=> 2-Oxoadipate + L-Glutamate (R01939, EC 2.6.1.39). Catalysed by 2-aminoadipate transaminase: NB647_08280.
- L-2-Amino-6-oxoheptanedioate <=> meso-2,6-Diaminoheptanedioate. meso-2,6-Diaminoheptanedioate + NADP+ + H2O <=> L-2-Amino-6-oxoheptanedioate + Ammonia + NADPH + H+ (R02755, EC 1.4.1.16). Catalysed by diaminopimelate dehydrogenase: NB647_00770.
- meso-2,6-Diaminoheptanedioate => UDP-N-acetylmuramoyl-L-alanyl-gamma-D-glutamyl-meso-2,6-diaminopimelate. ATP + UDP-N-acetylmuramoyl-L-alanyl-D-glutamate + meso-2,6-Diaminoheptanedioate <=> ADP + Orthophosphate + UDP-N-acetylmuramoyl-L-alanyl-gamma-D-glutamyl-meso-2,6-diaminopimelate (R02788, EC 6.3.2.13). Catalysed by UDP-N-acetylmuramoyl-L-alanyl-D-glutamate--2,6-diaminopimelate ligase: NB647_01840.
- UDP-N-acetylmuramoyl-L-alanyl-gamma-D-glutamyl-meso-2,6-diaminopimelate => UDP-N-acetylmuramoyl-L-alanyl-D-glutamyl-6-carboxy-L-lysyl-D-alanyl-D-alanine. ATP + UDP-N-acetylmuramoyl-L-alanyl-gamma-D-glutamyl-meso-2,6-diaminopimelate + D-Alanyl-D-alanine <=> ADP + Orthophosphate + UDP-N-acetylmuramoyl-L-alanyl-D-glutamyl-6-carboxy-L-lysyl-D-alanyl-D-alanine (R04617, EC 6.3.2.10). Catalysed by UDP-N-acetylmuramoyl-tripeptide--D-alanyl-D-alanine ligase: murF (NB647_01845).
- L-Homoserine <=> L-Aspartate 4-semialdehyde. L-Homoserine + NAD+ <=> L-Aspartate 4-semialdehyde + NADH + H+ (R01773, EC 1.1.1.3). Catalysed by homoserine dehydrogenase: NB647_07775.
- L-Homoserine <=> L-Aspartate 4-semialdehyde. L-Homoserine + NADP+ <=> L-Aspartate 4-semialdehyde + NADPH + H+ (R01775, EC 1.1.1.3). Catalysed by homoserine dehydrogenase: NB647_07775.

Modules complete in this genome
- Lysine biosynthesis, DAP dehydrogenase pathway, aspartate => lysine (M00526)
- Lysine biosynthesis, succinyl-DAP pathway, aspartate => lysine (M00016)
